# Photosynthesis > photophosphorylation > chlororespiration > NADH dehydrogenase-like (NDH) complex > electron donor-binding subcomplex E > component NdhV

Organism: Oryza sativa ssp. japonica
Source: MapMan bin assignment (PLAZA 5.0)

Genes assigned to this bin (1):
- LOC4343864 (acidic leucine-rich nuclear phosphoprotein 32-related protein 1-like)

Identifier: 1.1.8.1.5.4
Parent bin: Photosynthesis > photophosphorylation > chlororespiration > NADH dehydrogenase-like (NDH) complex > electron donor-binding subcomplex E
